Organism: Nonomuraea turkmeniaca. Proteins placed by automatic annotation (unreviewed entries).

Other members. Genes: ETD86_25955 (A0A5S4FCS6), ETD86_25945 (A0A5S4FD62)

Pathway: protein glycosylation (protein modification) in Nonomuraea turkmeniaca.
